Quinolate metabolism in Alca torda

Class: Secondary metabolite metabolism. Proteins placed by automatic annotation (unreviewed entries).

Member: aminocarboxymuconate-semialdehyde decarboxylase (EC 4.1.1.45). Genes: Acmsd (ALCTOR_R03377, A0A7K6Z3M5)
  (2Z,4Z)-2-amino-3-carboxymuconate 6-semialdehyde + H(+) = 2-aminomuconate 6-semialdehyde + CO2 [RHEA:16557]
